One subsystem of AGORA2 Lachnobacterium bovis S1b, a genome-scale metabolic model of Lachnobacterium bovis S1b, version 2.01: 3 reactions and 5 genes.
Reactions are grouped by the subsystem they have in other AGORA2 strains.

reaction | equation | compartment | EC | gene rule | PMID
prephenate dehydrogenase | NAD+ + Prephenate -> 3-(4-hydroxyphenyl)pyruvate + CO2 + NADH | cytoplasm | 1.3.1.12 | Lachnobacterium_bovis_S1b__.RAST.CDS.964 | -
Tyrosine Transaminase | 2-Oxoglutarate + L-tyrosine <-> 3-(4-hydroxyphenyl)pyruvate + L-glutamate | cytoplasm | 2.6.1.1, 2.6.1.5, 2.6.1.57, 2.6.1.9 | Lachnobacterium_bovis_S1b__.RAST.CDS.1616 or Lachnobacterium_bovis_S1b__.RAST.CDS.690 or Lachnobacterium_bovis_S1b__.RAST.CDS.1834 or Lachnobacterium_bovis_S1b__.RAST.CDS.1834 or (unknown gene and Lachnobacterium_bovis_S1b__.RAST.CDS.2245) | -
PrephenateNADP+ oxidoreductase(decarboxylating) | NADP+ + Prephenate -> 3-(4-hydroxyphenyl)pyruvate + CO2 + NADPH | cytoplasm | 1.3.1.13 | Lachnobacterium_bovis_S1b__.RAST.CDS.964 | -

Genes: Lachnobacterium_bovis_S1b__.RAST.CDS.964, Lachnobacterium_bovis_S1b__.RAST.CDS.1616, Lachnobacterium_bovis_S1b__.RAST.CDS.690, Lachnobacterium_bovis_S1b__.RAST.CDS.1834, Lachnobacterium_bovis_S1b__.RAST.CDS.2245

Subsystem: Tyrosine metabolism